RNA processing > RNA modification > tRNA maturation > tRNA methylation > tRNA guanine-methyltransferase (TRM10)
Oryza sativa Japonica Group, MapMan bin assignment (MapMan store resource 541)

Identifier: 16.2.4.12.11
Parent bin: RNA processing > RNA modification > tRNA maturation > tRNA methylation

Genes assigned to this bin (1):
- LOC4330585 (tRNA (guanine(9)-N1)-methyltransferase)
